N-acetylneuraminate degradation in Orlajensenia flava

Class: Amino-sugar metabolism. Proteins placed by automatic annotation (unreviewed entries).

Sub-pathway: D-fructose 6-phosphate from N-acetylneuraminate
Step 5 of 5: glucosamine-6-phosphate deaminase (EC 3.5.99.6). Genes: nagB (E6C70_07185, A0A4S4FZZ5)
  alpha-D-glucosamine 6-phosphate + H2O = beta-D-fructose 6-phosphate + NH4(+) [RHEA:12172]
